# Aminoacyl-tRNA biosynthesis - Floricoccus penangensis
KEGG pathway fpen00970
Organism: Floricoccus penangensis (Prokaryotes > Bacteria > Bacilli > Floricoccus)
Projected from a reference pathway through KEGG orthologs, so not all of it need apply to this organism.
Only part of this genome's gene assignments is listed here.
Class: Genetic Information Processing > Translation

## Reactions
* L-Alanine => L-Alanyl-tRNA. ATP + L-Alanine + tRNA(Ala) <=> AMP + Diphosphate + L-Alanyl-tRNA (R03038, EC 6.1.1.7). Catalysed by alanyl-tRNA synthetase: alaS (KIW23_02895).
* L-Asparagine => L-Asparaginyl-tRNA(Asn). ATP + L-Asparagine + tRNA(Asn) <=> AMP + Diphosphate + L-Asparaginyl-tRNA(Asn) (R03648, EC 6.1.1.22). Catalysed by asparaginyl-tRNA synthetase: asnS (KIW23_02115).
* L-Asparaginyl-tRNA(Asn) => L-Aspartyl-tRNA(Asn). L-Asparaginyl-tRNA(Asn) + L-Glutamate + Orthophosphate + ADP <=> L-Aspartyl-tRNA(Asn) + L-Glutamine + ATP + H2O (R04212, EC 6.3.5.6). Catalysed by aspartyl-tRNA(Asn)/glutamyl-tRNA(Gln) amidotransferase subunit A: gatA (KIW23_03065); aspartyl-tRNA(Asn)/glutamyl-tRNA(Gln) amidotransferase subunit B: gatB (KIW23_03070); aspartyl-tRNA(Asn)/glutamyl-tRNA(Gln) amidotransferase subunit C: gatC (KIW23_03060).
* L-Cysteine => L-Cysteinyl-tRNA(Cys). ATP + L-Cysteine + tRNA(Cys) <=> AMP + Diphosphate + L-Cysteinyl-tRNA(Cys) (R03650, EC 6.1.1.16). Catalysed by cysteinyl-tRNA synthetase: cysS (KIW23_08150).
* Glutaminyl-tRNA => L-Glutamyl-tRNA(Gln). Glutaminyl-tRNA + L-Glutamate + Orthophosphate + ADP <=> L-Glutamyl-tRNA(Gln) + L-Glutamine + ATP + H2O (R03905, EC 6.3.5.7). Catalysed by aspartyl-tRNA(Asn)/glutamyl-tRNA(Gln) amidotransferase subunit A: gatA; aspartyl-tRNA(Asn)/glutamyl-tRNA(Gln) amidotransferase subunit B: gatB; aspartyl-tRNA(Asn)/glutamyl-tRNA(Gln) amidotransferase subunit C: gatC.
* Glycine => Glycyl-tRNA(Gly). ATP + Glycine + tRNA(Gly) <=> AMP + Diphosphate + Glycyl-tRNA(Gly) (R03654, EC 6.1.1.14). Catalysed by glycyl-tRNA synthetase alpha chain: glyQ (KIW23_07165); glycyl-tRNA synthetase beta chain: glyS (KIW23_07160).
* L-Histidine => L-Histidyl-tRNA(His). ATP + L-Histidine + tRNA(His) <=> AMP + Diphosphate + L-Histidyl-tRNA(His) (R03655, EC 6.1.1.21). Catalysed by histidyl-tRNA synthetase: hisS (KIW23_00165).
* L-Isoleucine => L-Isoleucyl-tRNA(Ile). ATP + L-Isoleucine + tRNA(Ile) <=> AMP + Diphosphate + L-Isoleucyl-tRNA(Ile) (R03656, EC 6.1.1.5). Catalysed by isoleucyl-tRNA synthetase: ileS (KIW23_08095).
* L-Leucine => L-Leucyl-tRNA. ATP + L-Leucine + tRNA(Leu) <=> AMP + Diphosphate + L-Leucyl-tRNA (R03657, EC 6.1.1.4). Catalysed by leucyl-tRNA synthetase: leuS (KIW23_01030).
* L-Lysine => L-Lysyl-tRNA. ATP + L-Lysine + tRNA(Lys) <=> AMP + Diphosphate + L-Lysyl-tRNA (R03658, EC 6.1.1.6). Catalysed by lysyl-tRNA synthetase, class II: lysS (KIW23_02410).
* L-Methionine => L-Methionyl-tRNA. ATP + L-Methionine + tRNA(Met) <=> AMP + Diphosphate + L-Methionyl-tRNA (R03659, EC 6.1.1.10). Catalysed by methionyl-tRNA synthetase: metG (KIW23_07785).
* L-Methionyl-tRNA + 10-Formyltetrahydrofolate <=> Tetrahydrofolate + N-Formylmethionyl-tRNA (R03940, EC 2.1.2.9). Catalysed by methionyl-tRNA formyltransferase: fmt (KIW23_07590).
* L-Phenylalanine => L-Phenylalanyl-tRNA(Phe). ATP + L-Phenylalanine + tRNA(Phe) <=> AMP + Diphosphate + L-Phenylalanyl-tRNA(Phe) (R03660, EC 6.1.1.20). Catalysed by phenylalanyl-tRNA synthetase alpha chain: pheS (KIW23_02395); phenylalanyl-tRNA synthetase beta chain: pheT (KIW23_02400).
* L-Proline => L-Prolyl-tRNA(Pro). ATP + L-Proline + tRNA(Pro) <=> AMP + Diphosphate + L-Prolyl-tRNA(Pro) (R03661, EC 6.1.1.15). Catalysed by prolyl-tRNA synthetase: KIW23_00985.
* L-Serine => L-Seryl-tRNA(Ser). ATP + L-Serine + tRNA(Ser) <=> AMP + Diphosphate + L-Seryl-tRNA(Ser) (R03662, EC 6.1.1.11). Catalysed by seryl-tRNA synthetase: serS (KIW23_07260).
* L-Threonine => L-Threonyl-tRNA(Thr). ATP + L-Threonine + tRNA(Thr) <=> AMP + Diphosphate + L-Threonyl-tRNA(Thr) (R03663, EC 6.1.1.3). Catalysed by threonyl-tRNA synthetase: thrS (KIW23_01975).
* L-Tryptophan => L-Tryptophanyl-tRNA(Trp). ATP + L-Tryptophan + tRNA(Trp) <=> AMP + Diphosphate + L-Tryptophanyl-tRNA(Trp) (R03664, EC 6.1.1.2). Catalysed by tryptophanyl-tRNA synthetase: trpS (KIW23_00315).
* L-Aspartate => L-Aspartyl-tRNA(Asp). tRNA(Asp) + L-Aspartate + ATP <=> L-Aspartyl-tRNA(Asp) + Diphosphate + AMP (R05577, EC 6.1.1.12). Catalysed by aspartyl-tRNA synthetase: aspS (KIW23_00160), aspS (KIW23_03055).
* L-Serine => L-Seryl-tRNA(Sec). ATP + L-Serine + tRNA(Sec) <=> AMP + Diphosphate + L-Seryl-tRNA(Sec) (R08218, EC 6.1.1.11). Catalysed by seryl-tRNA synthetase: serS.

## Other genes on the map
* KIW23_10575: tRNA-Ile [K14227]
* KIW23_02800: tRNA-Phe [K14231]
* KIW23_09310: tRNA-Tyr [K14236]
